MapMan bin: Coenzyme metabolism > pyridoxalphosphate biosynthesis > salvage biosynthetic pathway
Species: Trifolium pratense
Database: MapMan bin assignment (PLAZA 5.0)
Identifier: 7.7.2
Parent bin: Coenzyme metabolism > pyridoxalphosphate biosynthesis
Child terms with annotated genes: Coenzyme metabolism > pyridoxalphosphate biosynthesis > salvage biosynthetic pathway > pyridoxal kinase (SNO1/SOS4) (1)

Coenzyme metabolism > pyridoxalphosphate biosynthesis > salvage biosynthetic pathway > pyridoxal kinase (SNO1/SOS4) (1):
- TPR.G3482
